Organism: Temnothorax longispinosus. Proteins placed by automatic annotation (unreviewed entries).

Sub-pathway: nicotinate D-ribonucleotide from nicotinate
Step 1 of 1: nicotinate phosphoribosyltransferase (EC 6.3.4.21). Genes: DBV15_09458 (A0A4S2KI90)
  5-phospho-alpha-D-ribose 1-diphosphate + nicotinate + ATP + H2O = nicotinate beta-D-ribonucleotide + ADP + phosphate + diphosphate [RHEA:36163]

Sub-pathway: deamido-NAD(+) from nicotinate D-ribonucleotide
Step 1 of 1: nicotinate-nucleotide adenylyltransferase (EC 2.7.7.18). Genes: DBV15_00792 (A0A4S2KQ65)
  nicotinate beta-D-ribonucleotide + ATP + H(+) = deamido-NAD(+) + diphosphate [RHEA:22860]

Sub-pathway: NAD(+) from deamido-NAD(+) (L-Gln route)
Step 1 of 1: NAD(+) synthase (glutamine-hydrolyzing) (EC 6.3.5.1). Genes: DBV15_10712 (A0A4S2KH01)
  deamido-NAD(+) + L-glutamine + ATP + H2O = L-glutamate + AMP + diphosphate + NAD(+) + H(+) [RHEA:24384]

Pathway: NAD(+) biosynthesis (cofactor biosynthesis) in Temnothorax longispinosus.
